Organism: Ceratophyllum demersum
Source: MapMan bin assignment (PLAZA 5.0)

Genes assigned to this bin (2):
- CDE02G0626
- CDE02G2084

MapMan bin: Protein biosynthesis > translation initiation > mRNA loading > RNA-cap-binding factor (4EHP)
Identifier: 17.4.2.6
Parent bin: Protein biosynthesis > translation initiation > mRNA loading
